Carbohydrates and related molecules in Marivita geojedonensis DPG 138
Subsystem of EMBL GEMs Marivita geojedonensis DPG 138, a genome-scale metabolic model of Marivita geojedonensis DPG 138. It holds 10 reactions and 6 genes.
The model file names no subsystems; reactions are grouped by the subsystem or pathway that their identifiers have in BiGG, VMH, KEGG or MetaCyc, so a group may be only a fragment of its pathway.

1. Aldehyde dehydrogenase  propanal  NAD
   H2O + NAD+ + Propanal → 2 H+ + NADH + Propionate (n-C3:0)  (cytosol)
   Genes: WP_085635023.1

2. Aldehyde dehydrogenase  aminoacetaldehyde  NAD
   H2O + NAD+ + Aminoacetaldehyde → Glycine + H+ + NADH  (cytosol)
   Genes: WP_085635023.1

3. Aldehyde dehydrogenase  hexanal  NAD, EC 1.2.1.3, 1.2.1.36, 1.2.1.48
   H2O + NAD+ + Hexanal → 2 H+ + Hexanoate (n-C6:0) + NADH  (cytosol)
   Genes: WP_085635023.1

4. Arabinose reductase, EC 1.1.1.2, 1.1.1.21
   L-Arabinose + H+ + NADPH ⇌ NADP+ + L Arabinitol  (cytosol)
   Genes: WP_085635961.1

5. FORAMD, EC 3.5.1.49
   H2O + Formamide → Formate + Ammonium  (cytosol)
   Genes: WP_085639749.1

6. Glyoxalate carboligase, EC 4.1.1.47
   2 Glyoxylate + H+ → CO2 + 2 Hydroxy 3 oxopropanoate  (cytosol)

7. 2 hydroxy 3 oxopropionate reductase  NAD, EC 1.1.1, 1.1.1.60
   (R)-Glycerate + NAD+ ⇌ H+ + NADH + 2 Hydroxy 3 oxopropanoate  (cytosol)
   Genes: WP_085639390.1

8. Inositol catabolic reactions  lumped
   ATP + 2-Inosose → ADP + Dihydroxyacetone phosphate + 2 H+ + Malonate semialdehyde  (cytosol)

9. Maltodextrin glucosidase  dextrin
   2 H2O + Dextrin → 2 D-Glucose  (cytosol)
   Genes: WP_085638894.1

10. Tartrate decarboxylase, EC 4.1.1.73
   H+ + L-tartrate → CO2 + (R)-Glycerate  (cytosol)
   Genes: WP_085638035.1

Genes: WP_085635023.1, WP_085635961.1, WP_085639749.1, WP_085639390.1, WP_085638894.1, WP_085638035.1